EMBL GEMs Cellulophaga tyrosinoxydans DSM 21164: Lipopolysaccharide Biosynthesis / Recycling
Organism: Cellulophaga tyrosinoxydans DSM 21164
43 reactions and 21 genes.
The model file names no subsystems; reactions are grouped by the subsystem or pathway that their identifiers have in BiGG, VMH, KEGG or MetaCyc, so a group may be only a fragment of its pathway.

- D-Arabinose 5-phosphate + H2O + Phosphoenolpyruvate => 3-Deoxy-D-manno-octulosonate 8-phosphate + Phosphate in the cytosol. 3-deoxy -D-manno-octulosonic -acid 8-phosphate synthase (EC 2.5.1.55), encoded by WP_084061470.1.
- H2O + 3-Deoxy-D-manno-octulosonate 8-phosphate => 3-Deoxy-D-manno-2-octulosonate + Phosphate in the cytosol. 3-deoxy-manno-octulosonate-8-phosphatase (EC 3.1.3.45), encoded by WP_084060999.1.
- CTP + 3-Deoxy-D-manno-2-octulosonate => CMP-3-deoxy-D-manno-octulosonate + Diphosphate in the cytosol. 3-deoxy-manno-octulosonate cytidylyltransferase (EC 2.7.7.38), encoded by WP_084061174.1.
- CMP-3-deoxy-D-manno-octulosonate + 2,3,2'3'-Tetrakis(beta-hydroxymyristoyl)-D-glucosaminyl-1,6-beta-D-glucosamine 1,4'-bisphosphate => CMP + H+ + KDO-lipid IV(A) in the cytosol. 3-deoxy-D-manno-octulosonic acid transferase (EC 2.4.99.12), encoded by WP_084059707.1.
- CMP-3-deoxy-D-manno-octulosonate + KDO-lipid IV(A) => CMP + H+ + KDO(2)-lipid IV(A) in the cytosol. 3-deoxy-D-manno-octulosonic acid transferase (EC 2.4.99.13), encoded by WP_084059707.1.
- CMP-3-deoxy-D-manno-octulosonate + KDO-lipid IV(A) (glucosediaminyl) => CMP + H+ + KDO(2)-lipid IV(A) (glucosediaminyl) in the cytosol. 3-deoxy-D-manno-octulosonic acid transferase (glucosediaminyl), no gene assigned.
- Dodecanoyl-ACP (n-C12:0ACP) + KDO(2)-lipid IV(A) (glucosediaminyl) => Acyl carrier protein + KDO(2)-lipid IV(A) with laurate (glucosediaminyl) in the cytosol. Endotoxin Synthesis (lauroyl transferase) (glucosediaminyl), no gene assigned.
- (R)-3-Hydroxytetradecanoyl-[acyl-carrier protein] + UDP-N-acetyl-D-glucosamine <=> Acyl carrier protein + UDP-3-O-(3-hydroxytetradecanoyl)-N-acetylglucosamine in the cytosol. UDP-N-acetylglucosamine acyltransferase (EC 2.3.1.129), encoded by WP_084061857.1 or (WP_008269813.1 and WP_084061857.1).
- (R)-3-Hydroxytetradecanoyl-[acyl-carrier protein] + UDP-2-N-acetylglucose-2,3-diamine <=> Acyl carrier protein + H+ + UDP-3-N-(3-hydroxytetradecanoyl)-2-N-acetylglucosediamine in the cytosol. UDP-2-N-acetylglucose-2,3-diamine acyltransferase, encoded by WP_084061857.1.
- H2O + UDP-3-N-(3-hydroxytetradecanoyl)-2-N-acetylglucosediamine => Acetate + UDP-3-N-(3-hydroxytetradecanoyl)-glucose-2,3-diamine in the cytosol. UDP-3-N-2-N-acetylglucosediamine deacetylase, no gene assigned.
- (R)-3-Hydroxytetradecanoyl-[acyl-carrier protein] + UDP-3-N-(3-hydroxytetradecanoyl)-glucose-2,3-diamine => Acyl carrier protein + H+ + UDP-2,3-bis(3-hydroxytetradecanoyl)glucosediamine in the cytosol. UDP-3-N-(3-hydroxymyristoyl)glucosediamine 2-N-acyltransferase, encoded by WP_084061859.1.
- 2,3-Bis(3-hydroxytetradecanoyl)-beta-D-glucosediamine 1-phosphate + UDP-2,3-bis(3-hydroxytetradecanoyl)glucosediamine => H+ + UDP + Lipid A Disaccharide (glucosediaminyl) in the cytosol. Lipid A disaccaride synthase (glucosediaminyl), encoded by WP_084060594.1.
- ATP + Lipid A Disaccharide (glucosediaminyl) => ADP + H+ + 2,3,2'3'-Tetrakis(beta-hydroxymyristoyl)-D-glucosaminyl-1,6-beta-D-glucosediaminyl 1,4'-bisphosphate in the cytosol. Tetraacyldisaccharide 4'kinase (glucosediaminyl), encoded by WP_084059338.1.
- CMP-3-deoxy-D-manno-octulosonate + 2,3,2'3'-Tetrakis(beta-hydroxymyristoyl)-D-glucosaminyl-1,6-beta-D-glucosediaminyl 1,4'-bisphosphate => CMP + H+ + KDO-lipid IV(A) (glucosediaminyl) in the cytosol. 3-deoxy-D-manno-octulosonic acid transferase (glucosediaminyl), no gene assigned.
- H2O + UDP-2,3-bis(3-hydroxytetradecanoyl)glucosediamine => 2 H+ + UMP + 2,3-Bis(3-hydroxytetradecanoyl)-beta-D-glucosediamine 1-phosphate in the cytosol. UDP-N-2,N-3-di-(3-hydroxyacyl)glucosediamine pyrophosphatase, encoded by WP_084060724.1.
- H2O + UDP-3-O-(3-hydroxytetradecanoyl)-N-acetylglucosamine => Acetate + UDP-3-O-(3-hydroxytetradecanoyl)-D-glucosamine in the cytosol. UDP-3-O-acetylglucosamine deacetylase (EC 3.5.1.108), encoded by WP_084061858.1.
- (R)-3-Hydroxytetradecanoyl-[acyl-carrier protein] + UDP-3-O-(3-hydroxytetradecanoyl)-D-glucosamine => Acyl carrier protein + H+ + UDP-2,3-bis(3-hydroxytetradecanoyl)glucosamine in the cytosol. UDP-3-O-(3-hydroxymyristoyl)glucosamine acyltransferase (EC 2.3.1.191), encoded by WP_084061855.1 or WP_084061859.1.
- 2,3-Bis(3-hydroxytetradecanoyl)-beta-D-glucosaminyl 1-phosphate + UDP-2,3-bis(3-hydroxytetradecanoyl)glucosamine => H+ + Lipid A Disaccharide + UDP in the cytosol. Lipid A disaccaride synthase (EC 2.4.1.182), encoded by WP_084060594.1.
- ATP + Lipid A Disaccharide => ADP + H+ + 2,3,2'3'-Tetrakis(beta-hydroxymyristoyl)-D-glucosaminyl-1,6-beta-D-glucosamine 1,4'-bisphosphate in the cytosol. Tetraacyldisaccharide 4'kinase (EC 2.7.1.130), encoded by WP_084059338.1.
- H2O + UDP-2,3-bis(3-hydroxytetradecanoyl)glucosamine => 2 H+ + 2,3-Bis(3-hydroxytetradecanoyl)-beta-D-glucosaminyl 1-phosphate + UMP in the cytosol. UDP-sugar hydrolase (EC 3.6.1.54), encoded by WP_084060724.1.
- Myristoyl-ACP (n-C14:0ACP) + KDO(2)-lipid IV(A) with laurate (glucosediaminyl) => Acyl carrier protein + KDO(2)-lipid (A) (glucosediaminyl) in the cytosol. Endotoxin Synthesis (myristoyl transferase) (glucosediaminyl), no gene assigned.
- ADP-L-glycero-D-manno-heptose + KDO(2)-lipid (A) (glucosediaminyl) => ADP + H+ + Heptosyl-kdo2-lipidA (glucosediaminyl) in the cytosol. Heptosyltransferase I (LPS core synthesis) (glucosediaminyl), no gene assigned.
- ADP-L-glycero-D-manno-heptose + Heptosyl-kdo2-lipidA (glucosediaminyl) => ADP + H+ + Heptosyl-heptosyl-kdo2-lipidA (glucosediaminyl) in the cytosol. Heptosyltransferase II (LPS core synthesis) (glucosediaminyl), encoded by WP_084060040.1.
- UDPglucose + Heptosyl-heptosyl-kdo2-lipidA (glucosediaminyl) => H+ + UDP + Glucosyl-heptosyl-heptosyl-kdo2-lipidA (glucosediamine) in the cytosol. Glucosyltransferase (LPS core synthesis) (glucosediamine) (glucosyl-(1->4Hep1)-heptosyl-(1->3)-heptosyl-(1->5)-kdo2-lipidA), encoded by WP_084063168.1.
- ADP-L-glycero-D-manno-heptose + Glucosyl-heptosyl-heptosyl-kdo2-lipidA (glucosediamine) => ADP + H+ + Heptosyl-glucosyl-heptosyl-heptosyl-kdo2-lipidA (glucosediamine) in the cytosol. Heptosyltransferase (LPS core synthesis) (glucosediamine) (heptosyl-(1->3Hep2)-glucosyl-(1->4Hep1)-heptosyl-(1->3)-heptosyl-(1->5)-kdo2-lipidA), no gene assigned.
- ATP [cytosol] + H2O [cytosol] + Heptosyl-glucosyl-heptosyl-heptosyl-kdo2-lipidA (glucosediamine) [cytosol] => ADP [cytosol] + H+ [cytosol] + Phosphate [cytosol] + Heptosyl-glucosyl-heptosyl-heptosyl-kdo2-lipidA (glucosediamine) [periplasm]. Geobacter metallireucens modelified lipid A transport via ABC system (periplasm), encoded by WP_084063057.1.
- Undecaprenyl phosphate-4-amino-4-deoxy-L-arabinose + Heptosyl-glucosyl-heptosyl-heptosyl-kdo2-lipidA (glucosediamine) => Undecaprenyl phosphate + 4-Amino-4-deoxy-L-arabinose modified core oligosaccharide lipid A (G. metallireducens, variant 2) in the periplasm. 4-amino-4-deoxy-L-arabinotransferase (LPS lipid A modification, periplasmic face of membrane)), encoded by WP_084062777.1.
- ATP [cytosol] + H2O [cytosol] + 4-Amino-4-deoxy-L-arabinose modified core oligosaccharide lipid A (G. metallireducens, variant 2) [periplasm] => ADP [cytosol] + H+ [cytosol] + Phosphate [cytosol] + 4-Amino-4-deoxy-L-arabinose modified core oligosaccharide lipid A (G. metallireducens, variant 2) [extracellular space]. G. metallireducens core lipid A transport via ABC system (periplasm to extracellular), no gene assigned.
- Undecaprenyl phosphate [periplasm] => Undecaprenyl phosphate [cytosol]. Undecaprenyl phosphate transport (cytoplasm to periplasm), no gene assigned.
- Undecaprenyl phosphate + UDPgalactose => UMP + Undecaprenyl-diphosphate-galactose in the cytosol. Galactosyltransferase LPS O antigen biosynthesis, no gene assigned.
- DTDP-L-rhamnose + Undecaprenyl-diphosphate-galactose => DTDP + H+ + Undecaprenyl-diphosphate-galactose-rhamnose in the cytosol. Rhamnosyl transferase LPS O antigen biosynthesis, no gene assigned.
- GDP-D-mannose + Undecaprenyl-diphosphate-galactose-rhamnose => GDP + H+ + Undecaprenyl-diphosphate-galactose-rhamnose-mannose in the cytosol. Mannosyl transferase LPS O antigen biosynthesis, no gene assigned.
- Undecaprenyl-diphosphate-galactose-rhamnose-mannose + CDP-abequose => CDP + H+ + Undecaprenyl diphosphate galactose-rhamnose-mannose-abequose in the cytosol. Abequosyl transferase LPS O antigen biosynthesis, no gene assigned.
- Sedoheptulose 7-phosphate => D-Glycero-D-manno-heptose 7-phosphate in the cytosol. Sedoheptulose 7-phosphate isomerase (EC 5.3.1.28), no gene assigned.
- ATP + D-Glycero-D-manno-heptose 7-phosphate => ADP + D-Glycero-D-manno-heptose 1,7-bisphosphate + H+ in the cytosol. D-glycero-D-manno-heptose 7-phosphate kinase, no gene assigned.
- D-Glycero-D-manno-heptose 1,7-bisphosphate + H2O => D-Glycero-D-manno-heptose 1-phosphate + Phosphate in the cytosol. D-glycero-D-manno-heptose 1,7-bisphosphate phosphatase, no gene assigned.
- ATP + D-Glycero-D-manno-heptose 1-phosphate + H+ => ADP-D-glycero-D-manno-heptose + Diphosphate in the cytosol. D-glycero-D-manno-hepose 1-phosphate adenyltransferase (EC 2.7.7.70), no gene assigned.
- ADP-D-glycero-D-manno-heptose => ADP-L-glycero-D-manno-heptose in the cytosol. ADP-D-glycero-D-manno-heptose epimerase (EC 5.1.3.20), encoded by WP_084059858.1.
- NAD+ + UDP-N-acetyl-D-glucosamine <=> H+ + NADH + UDP-2-acetamido-2-deoxy-alpha-D-ribo-hexopyranos-3-ulose in the cytosol. UDP-N-acetylglucosamine 3-dehydrogenase, NAD-dependent, encoded by WP_084062193.1.
- L-Glutamate + UDP-2-acetamido-2-deoxy-alpha-D-ribo-hexopyranos-3-ulose <=> 2-Oxoglutarate + UDP-2-N-acetylglucose-2,3-diamine in the cytosol. UDP-2-acetamido-2-deoxy-alpha-D-ribo-hexopyranos-3-ulose 3-aminotransferase, encoded by WP_084059706.1.
- L-Glutamate + UDP-4-keto-pyranose <=> 2-Oxoglutarate + Uridine 5''-diphospho-{beta}-4-deoxy-4-amino-L-arabinose in the cytosol. UDP-4''-ketopentose:UDP-4-amino-4-deoxy-L-arabinose aminotransferase (EC 2.6.1.87), encoded by WP_084060835.1 or WP_084061488.1.
- NAD+ + UDP-D-glucuronate => CO2 + NADH + UDP-4-keto-pyranose in the cytosol. UDP-glucuronate C-4'' decarboxylase (EC 1.1.1.305), no gene assigned.
- Undecaprenyl phosphate-4-amino-4-deoxy-L-arabinose [cytosol] => Undecaprenyl phosphate-4-amino-4-deoxy-L-arabinose [periplasm]. Transport (cytoplasm to periplasm), no gene assigned.

Genes: WP_084059858.1, WP_084063168.1, WP_084063057.1, WP_084060040.1, WP_084061174.1, WP_084060999.1, WP_084061470.1, WP_084062777.1, WP_084060594.1, WP_084059707.1, WP_084059338.1, WP_084061855.1, WP_084061859.1, WP_084062193.1, WP_084059706.1, WP_084061857.1, WP_008269813.1, WP_084060835.1, WP_084061488.1, WP_084061858.1, WP_084060724.1